Organism: Ralstonia insidiosa. Proteins placed by automatic annotation (unreviewed entries).

Sub-pathway: menaquinol from 1,4-dihydroxy-2-naphthoate
Step 2 of 2: demethylmenaquinone methyltransferase (EC 2.1.1.163); 2-methoxy-6-polyprenyl-1,4-benzoquinol methylase (EC 2.1.1.201). Genes: ubiE (A9Y76_02015, A0A191ZT99)
  a 2-demethylmenaquinol + S-adenosyl-L-methionine = a menaquinol + S-adenosyl-L-homocysteine + H(+) [RHEA:42640]
  a 2-methoxy-6-(all-trans-polyprenyl)benzene-1,4-diol + S-adenosyl-L-methionine = a 5-methoxy-2-methyl-3-(all-trans-polyprenyl)benzene-1,4-diol + S-adenosyl-L-homocysteine + H(+) [RHEA:28286]

Pathway: menaquinone biosynthesis (quinol/quinone metabolism) in Ralstonia insidiosa.
